L-lysine biosynthesis via AAA pathway in Maribacter aurantiacus

Class: Amino-acid biosynthesis. Proteins placed by automatic annotation (unreviewed entries).

Sub-pathway: L-lysine from L-alpha-aminoadipate (fungal route)
Step 3 of 3: saccharopine dehydrogenase (NAD(+), L-lysine-forming) (EC 1.5.1.7). Genes: FEK29_05455 (A0A5R8M7L2)
  L-saccharopine + NAD(+) + H2O = L-lysine + 2-oxoglutarate + NADH + H(+) [RHEA:12440]
